One subsystem of AGORA2 Anaerostipes hadrus ERR1022288, a genome-scale metabolic model of Anaerostipes hadrus ERR1022288, version 2.01: 4 reactions and 4 genes.

1. Dimethylallyltranstransferase, EC 2.5.1.1
   Dimethylallyl diphosphate + Isopentenyl diphosphate -> Geranyl diphosphate + Diphosphate  (cytosol)
   Genes: ERR1022288.contigs.RAST.CDS.1059 and unknown genes

2. Geranyltranstransferase, EC 2.5.1.10
   Geranyl diphosphate + Isopentenyl diphosphate -> Farnesyl diphosphate + Diphosphate  (cytosol)
   Genes: unknown gene and ERR1022288.contigs.RAST.CDS.1059 and unknown genes

3. Farnesyltranstransferase, EC 2.5.1.29
   Farnesyl diphosphate + Isopentenyl diphosphate -> 2-trans,6-trans,10-trans-geranylgeranyl diphosphate(3-) + Diphosphate  (cytosol)
   Genes: ERR1022288.contigs.RAST.CDS.1749 or ERR1022288.contigs.RAST.CDS.1748

4. Farnesyltranstransferase (Trans, Trans, Cis-Geranylgeranyl Diphosphate-Generating), EC 2.5.1.-
   Farnesyl diphosphate + Isopentenyl diphosphate -> Diphosphate + trans,trans,cis-Geranylgeranyl diphosphate  (cytosol)
   Genes: ERR1022288.contigs.RAST.CDS.1089

Genes: ERR1022288.contigs.RAST.CDS.1059, ERR1022288.contigs.RAST.CDS.1749, ERR1022288.contigs.RAST.CDS.1748, ERR1022288.contigs.RAST.CDS.1089

Subsystem: Cholesterol metabolism